Organism: Calamus simplicifolius
Source: MapMan bin assignment (PLAZA 5.0)

Genes assigned to this bin (1):
- CALSI_Maker00010422

MapMan bin: RNA processing > pre-mRNA splicing > U2-type-intron-specific major spliceosome > U1 small nuclear ribonucleoprotein particle (snRNP) > protein factor (U1A)
Identifier: 16.2.1.1.2
Parent bin: RNA processing > pre-mRNA splicing > U2-type-intron-specific major spliceosome > U1 small nuclear ribonucleoprotein particle (snRNP)
